Histidine biosynthesis I

Organism: Glycine soja
Source: Plant Reactome R-GSO-1119509; GO: L-histidine biosynthetic process (GO:0000105)

Inferred computationally, by protein orthology, from the curated rice pathway; names of forms and residue numbers follow that pathway's proteins.

Parent pathway: Amino acid biosynthesis

Steps in order:

Step 1: ATP phosphoribosyltransferase
Inputs: PRPP + ATP
Outputs: phosphoribosyl-ATP + PPi
Location: plastid stroma
Catalyst: Homologues of ATP phosphoribosyltransferase (LOC_OS03G04169.1), ATP phosphoribosyltransferase activity (EC 2.4.2.17)
Where:
  PRPP = 5-O-phosphono-alpha-D-ribofuranosyl diphosphate
  phosphoribosyl-ATP = 1-(5-phospho-D-ribosyl)-ATP
  Homologues of ATP phosphoribosyltransferase (LOC_OS03G04169.1) = any of LOC114407042, LOC114399987
Leads to: step 2

Step 2: Phosphoribosyl-ATP pyrophosphatase
Inputs: phosphoribosyl-ATP + H2O
Outputs: PPi + phosphoribosyl-AMP
Location: plastid stroma
Catalyst: LOC114391168, phosphoribosyl-ATP diphosphatase activity (EC 3.6.1.31)
Where:
  phosphoribosyl-AMP = 1-(5-phospho-beta-D-ribosyl)-5'-AMP
Leads to: step 3

Step 3: Phosphoribosyl-AMP cyclohydrolase
Inputs: phosphoribosyl-AMP + H2O
Outputs: phosphoribosylformiminoAICAR-phosphate
Location: plastid stroma
Catalyst: LOC114391168, phosphoribosyl-AMP cyclohydrolase activity (EC 3.5.4.19)
Where:
  phosphoribosylformiminoAICAR-phosphate = 1-(5-phospho-beta-D-ribosyl)-5-[(5-phospho-beta-D-ribosylamino)methylideneamino]imidazole-4-carboxamide
Leads to: step 4

Step 4: N-(5'-phospho-D-ribosylformimino)-5-amino-1-(5''-phosphoribosyl)-4- imidazole carboxamide isomerase
Inputs: phosphoribosylformiminoAICAR-phosphate
Outputs: phosphoribulosylformimino-AICAR-P
Location: plastid stroma
Catalyst: Homologues of 1-(5-phosphoribosyl)-5-((5-phosphoribosylamino)methylideneamino)imidazole-4-carboxamide isomerase (LOC_OS05G33260.1), 1-(5-phosphoribosyl)-5-[(5-phosphoribosylamino)methylideneamino]imidazole-4-carboxamide isomerase activity (EC 5.3.1.16)
Where:
  phosphoribulosylformimino-AICAR-P = 5-[(5-phospho-1-deoxy-D-ribulos-1-ylimino)methylamino]-1-(5-phospho-beta-D-ribosyl)imidazole-4-carboxamide
  Homologues of 1-(5-phosphoribosyl)-5-((5-phosphoribosylamino)methylideneamino)imidazole-4-carboxamide isomerase (LOC_OS05G33260.1) = any of LOC114374541, LOC114382097
Leads to: step 5

Step 5: Imidazoleglycerol phosphate synthase
Inputs: phosphoribulosylformimino-AICAR-P + L-Gln
Outputs: D-erythro-imidazole-glycerol-phosphate + L-Glu + AICAR
Location: plastid stroma
Catalyst: Homologues of 1-(5-phosphoribosyl)-5-((5-phosphoribosylamino)methylideneamino)imidazole-4-carboxamide isomerase (LOC_OS05G33260.1), pentosyltransferase activity (EC 2.4.2)
Where:
  L-Gln = L-glutamine zwitterion
  D-erythro-imidazole-glycerol-phosphate = D-erythro-1-(imidazol-4-yl)glycerol 3-phosphate
  L-Glu = L-glutamate(1-)
  AICAR = 5-amino-1-(5-phospho-D-ribosyl)imidazole-4-carboxamide(2-)
Leads to: step 6

Step 6: Imidazoleglycerol-phosphate dehydratase
Inputs: D-erythro-imidazole-glycerol-phosphate
Outputs: imidazole acetol-phosphate + H2O
Location: plastid stroma
Catalyst: Homologues of imidazoleglycerol-phosphate dehydratase (LOC_OS04G52710.1), imidazoleglycerol-phosphate dehydratase activity (EC 4.2.1.19)
Where:
  imidazole acetol-phosphate = 3-(imidazol-4-yl)-2-oxopropyl dihydrogen phosphate
  Homologues of imidazoleglycerol-phosphate dehydratase (LOC_OS04G52710.1) = any of LOC114401454, LOC114371835
Leads to: step 7

Step 7: Histidinol-phosphate aminotransferase
Inputs: imidazole acetol-phosphate + L-Glu
Outputs: L-histidinol-phosphate + 2OG
Location: plastid stroma
Catalyst: LOC114390849, L-histidinol-phosphate:2-oxoglutarate transaminase activity (EC 2.6.1.9)
Where:
  2OG = 2-oxoglutarate(2-)
Leads to: step 8

Step 8: Histidinol-phosphatase
Inputs: L-histidinol-phosphate + H2O
Outputs: L-histidinol + Pi
Location: plastid stroma
Catalyst: Homologues of inositol-phosphate phosphatase (LOC_OS07G09330.1), histidinol-phosphatase activity (EC 3.1.3.15)
Where:
  Homologues of inositol-phosphate phosphatase (LOC_OS07G09330.1) = any of LOC114408443, LOC114414466
Leads to: step 9

Step 9: Histidinol dehydrogenase
Inputs: L-histidinol + NAD+
Outputs: NADH + L-histidinal
Location: plastid stroma
Catalyst: Homologues of histidinol dehydrogenase (LOC_OS01G13190.1), histidinol dehydrogenase activity (EC 1.1.1.23)
Where:
  Homologues of histidinol dehydrogenase (LOC_OS01G13190.1) = any of LOC114388645, LOC114376502, LOC114367969, LOC114421454
Leads to: step 10

Step 10: Histidinol dehydrogenase
Inputs: NAD+ [plastid stroma] + H2O [plastid stroma] + L-histidinal [plastid stroma]
Outputs: L-His [cytosol] + NADH [plastid stroma]
Catalyst: Homologues of histidinol dehydrogenase (LOC_OS01G13190.1) [plastid stroma], histidinol dehydrogenase activity (EC 1.1.1.23)
Where:
  L-His = L-histidine zwitterion

Members (14): LOC114367969, LOC114371835, LOC114374541, LOC114376502, LOC114382097, LOC114388645, LOC114390849, LOC114391168, LOC114399987, LOC114401454, LOC114407042, LOC114408443, LOC114414466, LOC114421454